A KEGG organism pathway
Organism: Myxocyprinus asiaticus (Chinese sucker) (Eukaryotes > Animals > Fishes > Cypriniformes)
The steps and any description are KEGG's general ones. This genome's genes are matched to them by orthology.

## Reaction sequence 1
Step 1: L-Glutamate => 4-Aminobutanoate. L-Glutamate <=> 4-Aminobutanoate + CO2 (R00261, EC 4.1.1.15). Catalysed by glutamate decarboxylase: 127431853, gad1b (127446185), 127446837, 127440463, 127434244, 127448067, 127442365, 127448675.
Step 2: 4-Aminobutanoate <=> Succinate semialdehyde. 4-Aminobutanoate + 2-Oxoglutarate <=> Succinate semialdehyde + L-Glutamate (R01648, EC 2.6.1.19). Catalysed by 4-aminobutyrate aminotransferase / (S)-3-amino-2-methylpropionate transaminase: 127450097, 127452042.
Step 3: Succinate semialdehyde => Succinate. Succinate semialdehyde + NAD+ + H2O <=> Succinate + NADH + H+ (R00713, EC 1.2.1.24). Catalysed by succinate-semialdehyde dehydrogenase: 127453991.

## Reaction sequence 2 (genes listed for only part of it)
Step 1: Acetyl-CoA <=> Acetoacetyl-CoA. 2 Acetyl-CoA <=> CoA + Acetoacetyl-CoA (R00238, EC 2.3.1.9). Catalysed by acetyl-CoA C-acetyltransferase: 127432429, 127433513, acat2 (127415633).
Step 2: Acetoacetyl-CoA + Acetyl-CoA => (S)-3-Hydroxy-3-methylglutaryl-CoA. (S)-3-Hydroxy-3-methylglutaryl-CoA + CoA <=> Acetyl-CoA + H2O + Acetoacetyl-CoA (R01978, EC 2.3.3.10). Catalysed by hydroxymethylglutaryl-CoA synthase: 127432348, hmgcs1 (127433278).
Step 3: (S)-3-Hydroxy-3-methylglutaryl-CoA => Acetoacetate + Acetyl-CoA. (S)-3-Hydroxy-3-methylglutaryl-CoA <=> Acetyl-CoA + Acetoacetate (R01360, EC 4.1.3.4). Catalysed by hydroxymethylglutaryl-CoA lyase: hmgcl (127410801), 127411761.
Step 4: Acetoacetate <=> (R)-3-Hydroxybutanoate. (R)-3-Hydroxybutanoate + NAD+ <=> Acetoacetate + NADH + H+ (R01361, EC 1.1.1.30). Catalysed by 3-hydroxybutyrate dehydrogenase: 127431978, 127434226.
Step 5: From the product of step 3: Acetoacetate => Acetone. Reaction R01366. No gene is listed for this step.

## Further reactions
  Acetoacetate <=> Acetoacetyl-CoA. Succinyl-CoA + Acetoacetate <=> Succinate + Acetoacetyl-CoA (R00410, EC 2.8.3.5). Catalysed by 3-oxoacid CoA-transferase: 127424375, 127430563, 127414804.
  Acetoacetate => Acetoacetyl-CoA. ATP + Acetoacetate + CoA <=> AMP + Diphosphate + Acetoacetyl-CoA (R01357, EC 6.2.1.16). Catalysed by acetoacetyl-CoA synthetase: 127418622, 127432347.
  Butanoyl-CoA => Crotonoyl-CoA. Butanoyl-CoA + FAD <=> FADH2 + Crotonoyl-CoA (R01175, EC 1.3.8.1). Catalysed by butyryl-CoA dehydrogenase: 127432595, 127433298.
  Butanoic acid => Butanoyl-CoA. ATP + Butanoic acid + CoA <=> AMP + Diphosphate + Butanoyl-CoA (R01176, EC 6.2.1.2). Catalysed by medium-chain acyl-CoA synthetase: acsm3 (127440335).
  Crotonoyl-CoA <=> (S)-3-Hydroxybutanoyl-CoA. (S)-3-Hydroxybutanoyl-CoA <=> Crotonoyl-CoA + H2O (R03026, EC 4.2.1.17). Catalysed by enoyl-CoA hydratase: echs1 (127412081), 127414186; enoyl-CoA hydratase / 3-hydroxyacyl-CoA dehydrogenase / 3,2-trans-enoyl-CoA isomerase: ehhadh (127447182); enoyl-CoA hydratase / long-chain 3-hydroxyacyl-CoA dehydrogenase: hadhaa (127416366), 127455035.
  (S)-3-Hydroxybutanoyl-CoA <=> Acetoacetyl-CoA. (S)-3-Hydroxybutanoyl-CoA + NAD+ <=> Acetoacetyl-CoA + NADH + H+ (R01975, EC 1.1.1.35). Catalysed by 3-hydroxyacyl-CoA dehydrogenase: hadh (127444097); enoyl-CoA hydratase / 3-hydroxyacyl-CoA dehydrogenase / 3,2-trans-enoyl-CoA isomerase: ehhadh.
  2-Oxoglutarate => 2-Hydroxyglutarate. 2-Hydroxyglutarate + FAD <=> 2-Oxoglutarate + FADH2 (R03534, EC 1.1.99.2). Catalysed by 2-hydroxyglutarate dehydrogenase: 127413895, 127411655.

## Compounds on the reference map, across all species
Pyruvate; Acetyl-CoA; L-Glutamate; 2-Oxoglutarate; Succinate; Succinyl-CoA; Fumarate; Methanol; Butanoyl-CoA; Acetoacetate; Acetone; Succinate semialdehyde; Butanoic acid; Acetoacetyl-CoA; 4-Aminobutanoate; (S)-3-Hydroxy-3-methylglutaryl-CoA; (R)-Malate; Diacetyl; (R)-Acetoin; Crotonoyl-CoA; 4-Hydroxybutanoic acid; (R)-3-Hydroxybutanoate; (S)-3-Hydroxybutanoyl-CoA; Maleic acid; Butanal; (S)-Acetoin; Propan-2-ol; Vinylacetyl-CoA; Glutaconyl-1-CoA; Butanoylphosphate; 2-Hydroxyglutarate; (R,R)-Butane-2,3-diol; (S,S)-Butane-2,3-diol; 2-Hydroxyglutaryl-CoA; (R)-3-Hydroxybutanoyl-CoA; (R)-3-((R)-3-Hydroxybutanoyloxy)butanoate; (S)-2-Acetolactate; 1-Butanol; Poly-beta-hydroxybutyrate; 3-Butynoate; 3-Butyn-1-al; 3-Butyn-1-ol; 4-Hydroxybutyryl-CoA; Methyl acetate; meso-2,3-Butanediol; Propane; Butane

This pathway is Butanoate metabolism - Myxocyprinus asiaticus (Chinese sucker).
KEGG pathway masi00650
Class: Metabolism > Carbohydrate metabolism

## Modules complete in this genome
  GABA (gamma-Aminobutyrate) shunt (M00027)

## Related pathways
  Glycolysis / Gluconeogenesis; Citrate cycle (TCA cycle); Alanine, aspartate and glutamate metabolism; Arginine and proline metabolism; Pyruvate metabolism; Vitamin B6 metabolism
